NADH dehydrogenase in Sediminicola YIK13

Genome GCF_001430825.1 (Bacteroidota); 2 of 15 orthologous groups present.

- NuoL, Membrane H+-translocase/NADH:ubiquinone oxidoreductase subunit 5 (chain L)/Multisubunit Na+/H+ antiporter, MnhA subunit (COG1009; EC 7.1.1.2): SB49_RS02195 (WP_062053432.1, 494 aa)
- NuoI, Formate hydrogenlyase subunit 6/NADH:ubiquinone oxidoreductase 23 kD subunit (chain I) (COG1143; EC 7.1.1.2): SB49_RS09820 (WP_062056111.1, 530 aa)
Not found in this genome: NuoB (COG0377), NuoD (COG0649), NuoK (COG0713), NuoA (COG0838), NuoJ (COG0839), NuoC (COG0852), NuoH (COG1005), NuoN (COG1007), NuoM (COG1008), NuoG (COG1034), NuoF (COG1894), NuoE (COG1905), NDUFA12 (COG3761)
